AGORA2 Fusobacterium ulcerans 12 1B: Purine synthesis
Organism: Fusobacterium ulcerans 12 1B
11 reactions and 13 genes.

1. adenylsuccinate lyase, EC 4.3.2.2
   N6-(1,2-Dicarboxyethyl)-AMP ⇌ AMP + Fumarate  (cytosol)
   Genes: (WP_035960533.1 or HMPREF0402_RS15220 or HMPREF0402_RS05745 or WP_008695314.1) or (WP_008695314.1 or HMPREF0402_RS05745 or WP_035960533.1 or HMPREF0402_RS15220)
   Rhea 16856; KEGG R01083; MetaNetX MNXR95493

2. adenylosuccinate lyase, EC 4.3.2.2
   (S)-2-[5-Amino-1-(5-phospho-D-ribosyl)imidazole-4-carboxamido]succinate ⇌ 5-Amino-1-(5-Phospho-D-ribosyl)imidazole-4-carboxamide + Fumarate  (cytosol)
   Genes: (HMPREF0402_RS15220 or WP_035960533.1 or HMPREF0402_RS05745 or WP_008695314.1) or (HMPREF0402_RS05745 or WP_008695314.1 or HMPREF0402_RS15220 or WP_035960533.1)
   MetaNetX MNXR95494

3. Phosphoribosylaminoimidazolecarboxamide Formyltransferase, EC 2.1.2.3
   10-Formyltetrahydrofolate + 5-Amino-1-(5-Phospho-D-ribosyl)imidazole-4-carboxamide ⇌ 5-Formamido-1-(5-phospho-D-ribosyl)imidazole-4-carboxamide + 5,6,7,8-Tetrahydrofolate  (cytosol)
   Genes: 457404.5.1488_12.peg
   Rhea 22195; KEGG R04560; MetaNetX MNXR95639

4. IMP Cyclohydrolase, EC 2.1.2.3, 3.5.4.10
   Water + IMP ⇌ 5-Formamido-1-(5-phospho-D-ribosyl)imidazole-4-carboxamide  (cytosol)
   Genes: 457404.5.1488_12.peg
   Rhea 18448; KEGG R01127; MetaNetX MNXR100783

5. Glutamine Phosphoribosyldiphosphate Amidotransferase, EC 2.4.2.14
   L-glutamine + Water + 5-Phospho-alpha-D-ribose 1-diphosphate → L-glutamate + Diphosphate + 5-Phospho-beta-D-ribosylamine  (cytosol)
   Genes: 457404.5.1491.peg
   Rhea 14908; KEGG R01072; MetaNetX MNXR100287

6. phosphoribosylglycinamide synthetase, EC 6.3.4.13
   ATP + Glycine + 5-Phospho-beta-D-ribosylamine → ADP + N1-(5-Phospho-D-ribosyl)glycinamide + proton + hydrogenphosphate  (cytosol)
   Genes: 457404.5.1487.peg
   MetaNetX MNXR69784

7. phosphoribosylglycinamide formyltransferase, irreversible, EC 2.1.2.2
   10-Formyltetrahydrofolate + N1-(5-Phospho-D-ribosyl)glycinamide → N2-Formyl-N1-(5-phospho-D-ribosyl)glycinamide + proton + 5,6,7,8-Tetrahydrofolate  (cytosol)
   Genes: 457404.5.1489_3.peg
   MetaNetX MNXR2551

8. Phosphoribosylformylglycinamidine Synthase, EC 6.3.5.3
   ATP + N2-Formyl-N1-(5-phospho-D-ribosyl)glycinamide + L-glutamine + Water → ADP + 2-(Formamido)-N1-(5-phospho-D-ribosyl)acetamidine + L-glutamate + proton + hydrogenphosphate  (cytosol)
   Genes: 457404.5.1494_5_6.peg or 457404.5.1494_5_6.peg
   MetaNetX MNXR103165

9. phosphoribosylaminoimidazole synthase, EC 6.3.3.1
   ATP + 2-(Formamido)-N1-(5-phospho-D-ribosyl)acetamidine → ADP + 5-amino-1-(5-phospho-D-ribosyl)imidazole + 2 proton + hydrogenphosphate  (cytosol)
   Genes: 457404.5.1490_8.peg
   MetaNetX MNXR103157

10. Phosphoribosylaminoimidazole carboxylase, EC 4.1.1.21
   5-amino-1-(5-phospho-D-ribosyl)imidazole + ATP + Bicarbonate → 5-amino-1-(5-phospho-D-ribosyl)imidazole-4-carboxylate + ADP + proton + hydrogenphosphate  (cytosol)
   Genes: 457404.5.1493_22.peg
   MetaNetX MNXR79878

11. phosphoribosylaminoimidazolesuccinocarboxamide synthase, EC 6.3.2.6
   5-amino-1-(5-phospho-D-ribosyl)imidazole-4-carboxylate + L-aspartate + ATP → (S)-2-[5-Amino-1-(5-phospho-D-ribosyl)imidazole-4-carboxamido]succinate + ADP + proton + hydrogenphosphate  (cytosol)
   Genes: 457404.5.1492_10.peg or 457404.5.2163_10.peg
   MetaNetX MNXR103158

Genes: WP_035960533.1, HMPREF0402_RS15220, HMPREF0402_RS05745, WP_008695314.1, 457404.5.1488_12.peg, 457404.5.1493_22.peg, 457404.5.1489_3.peg, 457404.5.1491.peg, 457404.5.1487.peg, 457404.5.1490_8.peg, 457404.5.1492_10.peg, 457404.5.2163_10.peg, 457404.5.1494_5_6.peg